Pathway: Phosphatidylinositol signaling system - Bipolaris oryzae
KEGG pathway bor04070
Organism: Bipolaris oryzae (Eukaryotes > Fungi > Ascomycetes > Dothideomycetes)
Derived from the reference map by orthology, which does not show that the pathway is active here.
Class: Environmental Information Processing > Signal transduction

[Reactions]
  1D-myo-Inositol 3-phosphate => myo-Inositol. 1D-myo-Inositol 3-phosphate + H2O <=> myo-Inositol + Orthophosphate (R01187, EC 3.1.3.25). Catalysed by myo-inositol-1(or 4)-monophosphatase: COCMIDRAFT_1455, COCMIDRAFT_39030, COCMIDRAFT_90926.
  myo-Inositol + CDP-diacylglycerol => 1-Phosphatidyl-D-myo-inositol. CDP-diacylglycerol + myo-Inositol <=> CMP + 1-Phosphatidyl-D-myo-inositol (R01802, EC 2.7.8.11). Catalysed by CDP-diacylglycerol--inositol 3-phosphatidyltransferase: COCMIDRAFT_33122.
  1-Phosphatidyl-D-myo-inositol => 1,2-Diacyl-sn-glycerol + Inositol 1-phosphate. 1-Phosphatidyl-D-myo-inositol + H2O <=> Inositol 1-phosphate + 1,2-Diacyl-sn-glycerol (R03332, EC 3.1.4.11). Catalysed by phosphatidylinositol phospholipase C, delta: COCMIDRAFT_21499, COCMIDRAFT_6984.
  Inositol 1-phosphate => myo-Inositol. Inositol 1-phosphate + H2O <=> myo-Inositol + Orthophosphate (R01185, EC 3.1.3.25). Catalysed by myo-inositol-1(or 4)-monophosphatase: COCMIDRAFT_1455, COCMIDRAFT_39030, COCMIDRAFT_90926.
  Phosphatidate => CDP-diacylglycerol. CTP + Phosphatidate <=> Diphosphate + CDP-diacylglycerol (R01799, EC 2.7.7.41). Catalysed by phosphatidate cytidylyltransferase: COCMIDRAFT_8234.
  1-Phosphatidyl-D-myo-inositol => 1-Phosphatidyl-1D-myo-inositol 4-phosphate. ATP + 1-Phosphatidyl-D-myo-inositol <=> ADP + 1-Phosphatidyl-1D-myo-inositol 4-phosphate (R03361, EC 2.7.1.67). Catalysed by phosphatidylinositol 4-kinase A: COCMIDRAFT_9675; phosphatidylinositol 4-kinase type 2: COCMIDRAFT_106521; phosphatidylinositol 4-kinase B: COCMIDRAFT_108082.
  1-Phosphatidyl-1D-myo-inositol 4-phosphate => 1-Phosphatidyl-D-myo-inositol 4,5-bisphosphate. ATP + 1-Phosphatidyl-1D-myo-inositol 4-phosphate <=> ADP + 1-Phosphatidyl-D-myo-inositol 4,5-bisphosphate (R03469, EC 2.7.1.68). Catalysed by 1-phosphatidylinositol-4-phosphate 5-kinase: COCMIDRAFT_4551.
  1-Phosphatidyl-D-myo-inositol 4,5-bisphosphate => D-myo-Inositol 1,4,5-trisphosphate + 1,2-Diacyl-sn-glycerol. 1-Phosphatidyl-D-myo-inositol 4,5-bisphosphate + H2O <=> D-myo-Inositol 1,4,5-trisphosphate + 1,2-Diacyl-sn-glycerol (R03435, EC 3.1.4.11). Catalysed by phosphatidylinositol phospholipase C, delta: COCMIDRAFT_21499, COCMIDRAFT_6984.
  D-myo-Inositol 1,4,5-trisphosphate => 1D-myo-Inositol 1,4-bisphosphate. D-myo-Inositol 1,4,5-trisphosphate + H2O <=> 1D-myo-Inositol 1,4-bisphosphate + Orthophosphate (R03394, EC 3.1.3.56). Catalysed by inositol polyphosphate 5-phosphatase INPP5A: COCMIDRAFT_27038.
  myo-Inositol 4-phosphate => myo-Inositol. myo-Inositol 4-phosphate + H2O <=> myo-Inositol + Orthophosphate (R01186, EC 3.1.3.25). Catalysed by myo-inositol-1(or 4)-monophosphatase: COCMIDRAFT_1455, COCMIDRAFT_39030, COCMIDRAFT_90926.
  1D-myo-Inositol 1,3,4,5-tetrakisphosphate => 1D-myo-Inositol 1,3,4-trisphosphate. 1D-myo-Inositol 1,3,4,5-tetrakisphosphate + H2O <=> 1D-myo-Inositol 1,3,4-trisphosphate + Orthophosphate (R03430, EC 3.1.3.56). Catalysed by inositol polyphosphate 5-phosphatase INPP5A: COCMIDRAFT_27038.
  1D-myo-Inositol 1,3,4,6-tetrakisphosphate => 1D-myo-Inositol 1,3,4,5,6-pentakisphosphate. ATP + 1D-myo-Inositol 1,3,4,6-tetrakisphosphate <=> ADP + 1D-myo-Inositol 1,3,4,5,6-pentakisphosphate (R03478, EC 2.7.1.140). Catalysed by inositol-polyphosphate multikinase: COCMIDRAFT_81564.
  1D-myo-Inositol 1,3,4,5,6-pentakisphosphate => Phytic acid. Phytic acid + ADP <=> 1D-myo-Inositol 1,3,4,5,6-pentakisphosphate + ATP (R05202, EC 2.7.1.158). Catalysed by inositol-pentakisphosphate 2-kinase: COCMIDRAFT_98804.
  Phytic acid => 1-Diphosinositol pentakisphosphate. ATP + Phytic acid <=> ADP + 1-Diphosinositol pentakisphosphate (R05799, EC 2.7.4.24). Catalysed by inositol-hexakisphosphate/diphosphoinositol-pentakisphosphate 1-kinase: COCMIDRAFT_82242.
  1-Diphosinositol pentakisphosphate => 1D-myo-Inositol 1,5-bis(diphosphate) 2,3,4,6-tetrakisphosphate. ATP + 1-Diphosinositol pentakisphosphate <=> ADP + 1D-myo-Inositol 1,5-bis(diphosphate) 2,3,4,6-tetrakisphosphate (R10548, EC 2.7.4.21). Catalysed by inositol-hexakisphosphate 5-kinase: COCMIDRAFT_102276.
  Phytic acid => 5-PP-InsP5. ATP + Phytic acid <=> ADP + 5-PP-InsP5 (R09087, EC 2.7.4.21). Catalysed by inositol-hexakisphosphate 5-kinase: COCMIDRAFT_102276.
  5-PP-InsP5 => 1D-myo-Inositol 1,5-bis(diphosphate) 2,3,4,6-tetrakisphosphate. ATP + 5-PP-InsP5 <=> ADP + 1D-myo-Inositol 1,5-bis(diphosphate) 2,3,4,6-tetrakisphosphate (R08964, EC 2.7.4.24). Catalysed by inositol-hexakisphosphate/diphosphoinositol-pentakisphosphate 1-kinase: COCMIDRAFT_82242.
  1D-myo-Inositol 1,3,4,5-tetrakisphosphate => 1D-myo-Inositol 1,3,4,5,6-pentakisphosphate. ATP + 1D-myo-Inositol 1,3,4,5-tetrakisphosphate <=> ADP + 1D-myo-Inositol 1,3,4,5,6-pentakisphosphate (R10953, EC 2.7.1.151). Catalysed by inositol-polyphosphate multikinase: COCMIDRAFT_81564.
  D-myo-Inositol 1,4,5-trisphosphate => 1D-myo-Inositol 1,4,5,6-tetrakisphosphate. ATP + D-myo-Inositol 1,4,5-trisphosphate <=> ADP + 1D-myo-Inositol 1,4,5,6-tetrakisphosphate (R05800, EC 2.7.1.151). Catalysed by inositol-polyphosphate multikinase: COCMIDRAFT_81564.
  1D-myo-Inositol 1,4,5,6-tetrakisphosphate => 1D-myo-Inositol 1,3,4,5,6-pentakisphosphate. ATP + 1D-myo-Inositol 1,4,5,6-tetrakisphosphate <=> ADP + 1D-myo-Inositol 1,3,4,5,6-pentakisphosphate (R05801, EC 2.7.1.151). Catalysed by inositol-polyphosphate multikinase: COCMIDRAFT_81564.
  1-Phosphatidyl-D-myo-inositol 4,5-bisphosphate => 1-Phosphatidyl-1D-myo-inositol 4-phosphate. 1-Phosphatidyl-D-myo-inositol 4,5-bisphosphate + H2O <=> 1-Phosphatidyl-1D-myo-inositol 4-phosphate + Orthophosphate (R04404, EC 3.1.3.36). Catalysed by inositol polyphosphate 5-phosphatase INPP5B/F: COCMIDRAFT_105843.
  1-Phosphatidyl-D-myo-inositol => 1-Phosphatidyl-1D-myo-inositol 3-phosphate. ATP + 1-Phosphatidyl-D-myo-inositol <=> ADP + 1-Phosphatidyl-1D-myo-inositol 3-phosphate (R03362, EC 2.7.1.137). Catalysed by phosphatidylinositol 3-kinase: COCMIDRAFT_8817.
  1-Phosphatidyl-1D-myo-inositol 3-phosphate => 1-Phosphatidyl-1D-myo-inositol 3,5-bisphosphate. ATP + 1-Phosphatidyl-1D-myo-inositol 3-phosphate <=> ADP + 1-Phosphatidyl-1D-myo-inositol 3,5-bisphosphate (R05802, EC 2.7.1.150). Catalysed by 1-phosphatidylinositol-3-phosphate 5-kinase: COCMIDRAFT_3016.
  1-Phosphatidyl-1D-myo-inositol 3,5-bisphosphate => 1-Phosphatidyl-1D-myo-inositol 5-phosphate. 1-Phosphatidyl-1D-myo-inositol 3,5-bisphosphate + H2O <=> 1-Phosphatidyl-1D-myo-inositol 5-phosphate + Orthophosphate (R10928, EC 3.1.3.95). Catalysed by myotubularin-related protein 6/7/8: COCMIDRAFT_23430.
  Phosphatidylinositol-3,4,5-trisphosphate => 1-Phosphatidyl-1D-myo-inositol 3,4-bisphosphate. Phosphatidylinositol-3,4,5-trisphosphate + H2O <=> 1-Phosphatidyl-1D-myo-inositol 3,4-bisphosphate + Orthophosphate (R09827, EC 3.1.3.36). Catalysed by inositol polyphosphate 5-phosphatase INPP5B/F: COCMIDRAFT_105843.
  1-Phosphatidyl-1D-myo-inositol 4-phosphate => 1,2-Diacyl-sn-glycerol + 1D-myo-Inositol 1,4-bisphosphate. 1-Phosphatidyl-1D-myo-inositol 4-phosphate + H2O <=> 1D-myo-Inositol 1,4-bisphosphate + 1,2-Diacyl-sn-glycerol (R10952, EC 3.1.4.11). Catalysed by phosphatidylinositol phospholipase C, delta: COCMIDRAFT_21499, COCMIDRAFT_6984.
  1-Phosphatidyl-1D-myo-inositol 4-phosphate => 1-Phosphatidyl-D-myo-inositol. 1-Phosphatidyl-1D-myo-inositol 4-phosphate + H2O <=> 1-Phosphatidyl-D-myo-inositol + Orthophosphate (R11680, EC 3.1.3.-). Catalysed by phosphatidylinositol 4-phosphatase: COCMIDRAFT_107166.
  1-Phosphatidyl-D-myo-inositol => 1-Phosphatidyl-1D-myo-inositol 5-phosphate. ATP + 1-Phosphatidyl-D-myo-inositol <=> ADP + 1-Phosphatidyl-1D-myo-inositol 5-phosphate (R10951, EC 2.7.1.150). Catalysed by 1-phosphatidylinositol-3-phosphate 5-kinase: COCMIDRAFT_3016.

[Other genes on the map]
  COCMIDRAFT_40782: hypothetical protein [K02183]
